Organism: Umezawaea tangerina. Proteins placed by automatic annotation (unreviewed entries).

Other members. Genes: CLV43_12458 (A0A2T0SA80)

Pathway: acetoin degradation (ketone degradation) in Umezawaea tangerina.
